Lysine biosynthesis - Qipengyuania flava
KEGG pathway efv00300
Organism: Qipengyuania flava (Prokaryotes > Bacteria > Alphaproteobacteria > Qipengyuania)
The steps and any description are KEGG's general ones. This genome's genes are matched to them by orthology.
Class: Metabolism > Amino acid metabolism

Lysine biosynthesis, succinyl-DAP pathway, aspartate => lysine (module M00016, partly present):
(1) L-Aspartate => 4-Phospho-L-aspartate. ATP + L-Aspartate <=> ADP + 4-Phospho-L-aspartate (R00480, EC 2.7.2.4). Catalysed by aspartate kinase: CHH26_02470.
(2) 4-Phospho-L-aspartate => L-Aspartate 4-semialdehyde. L-Aspartate 4-semialdehyde + Orthophosphate + NADP+ <=> 4-Phospho-L-aspartate + NADPH + H+ (R02291, EC 1.2.1.11). Catalysed by aspartate-semialdehyde dehydrogenase: CHH26_07110.
(3) L-Aspartate 4-semialdehyde => (2S,4S)-4-Hydroxy-2,3,4,5-tetrahydrodipicolinate. L-Aspartate 4-semialdehyde + Pyruvate <=> (2S,4S)-4-Hydroxy-2,3,4,5-tetrahydrodipicolinate + H2O (R10147, EC 4.3.3.7). Catalysed by 4-hydroxy-tetrahydrodipicolinate synthase: CHH26_06650.
(4) (2S,4S)-4-Hydroxy-2,3,4,5-tetrahydrodipicolinate => 2,3,4,5-Tetrahydrodipicolinate. Reaction R04198 or R04199. No gene is listed for this step.
(5) 2,3,4,5-Tetrahydrodipicolinate => N-Succinyl-2-L-amino-6-oxoheptanedioate. Succinyl-CoA + 2,3,4,5-Tetrahydrodipicolinate + H2O <=> CoA + N-Succinyl-2-L-amino-6-oxoheptanedioate (R04365, EC 2.3.1.117). Catalysed by 2,3,4,5-tetrahydropyridine-2,6-dicarboxylate N-succinyltransferase: dapD (CHH26_03035).
(6) N-Succinyl-2-L-amino-6-oxoheptanedioate <=> N-Succinyl-LL-2,6-diaminoheptanedioate. N-Succinyl-LL-2,6-diaminoheptanedioate + 2-Oxoglutarate <=> N-Succinyl-2-L-amino-6-oxoheptanedioate + L-Glutamate (R04475, EC 2.6.1.17). Catalysed by acetylornithine/N-succinyldiaminopimelate aminotransferase: CHH26_01785.
(7) N-Succinyl-LL-2,6-diaminoheptanedioate => LL-2,6-Diaminoheptanedioate. N-Succinyl-LL-2,6-diaminoheptanedioate + H2O <=> Succinate + LL-2,6-Diaminoheptanedioate (R02734, EC 3.5.1.18). Catalysed by succinyl-diaminopimelate desuccinylase: CHH26_03430.
(8) LL-2,6-Diaminoheptanedioate <=> meso-2,6-Diaminoheptanedioate (R02735, EC 5.1.1.7). Catalysed by diaminopimelate epimerase: CHH26_10550.
(9) meso-2,6-Diaminoheptanedioate => L-Lysine. meso-2,6-Diaminoheptanedioate <=> L-Lysine + CO2 (R00451, EC 4.1.1.20). Catalysed by diaminopimelate decarboxylase: lysA (CHH26_12080), CHH26_07625.

Further reactions:
meso-2,6-Diaminoheptanedioate => UDP-N-acetylmuramoyl-L-alanyl-gamma-D-glutamyl-meso-2,6-diaminopimelate. ATP + UDP-N-acetylmuramoyl-L-alanyl-D-glutamate + meso-2,6-Diaminoheptanedioate <=> ADP + Orthophosphate + UDP-N-acetylmuramoyl-L-alanyl-gamma-D-glutamyl-meso-2,6-diaminopimelate (R02788, EC 6.3.2.13). Catalysed by UDP-N-acetylmuramoyl-L-alanyl-D-glutamate--2,6-diaminopimelate ligase: CHH26_12260.
UDP-N-acetylmuramoyl-L-alanyl-gamma-D-glutamyl-meso-2,6-diaminopimelate => UDP-N-acetylmuramoyl-L-alanyl-D-glutamyl-6-carboxy-L-lysyl-D-alanyl-D-alanine. ATP + UDP-N-acetylmuramoyl-L-alanyl-gamma-D-glutamyl-meso-2,6-diaminopimelate + D-Alanyl-D-alanine <=> ADP + Orthophosphate + UDP-N-acetylmuramoyl-L-alanyl-D-glutamyl-6-carboxy-L-lysyl-D-alanyl-D-alanine (R04617, EC 6.3.2.10). Catalysed by UDP-N-acetylmuramoyl-tripeptide--D-alanyl-D-alanine ligase: CHH26_12255.
L-Homoserine <=> L-Aspartate 4-semialdehyde. L-Homoserine + NAD+ <=> L-Aspartate 4-semialdehyde + NADH + H+ (R01773, EC 1.1.1.3). Catalysed by homoserine dehydrogenase: CHH26_01650.
L-Homoserine <=> L-Aspartate 4-semialdehyde. L-Homoserine + NADP+ <=> L-Aspartate 4-semialdehyde + NADPH + H+ (R01775, EC 1.1.1.3). Catalysed by homoserine dehydrogenase: CHH26_01650.
